Oxidoreductases: acting on a peroxide as acceptor (EC 1.11) in the metabolic network bigg_Recon3D of Homo sapiens (Human)

- Glutathione peroxidase (GTHPe): 2 glutathione + H2O2 => glutathione disulfide + 2 H2O [extracellular region]. Genes: GPX1 or GPX2 or GPX3 or GPX6 or GPX7. EC 1.11.1.9
- Glutathione peridoxase (GTHPi): 2 glutathione + H2O2 => glutathione disulfide + 2 H2O [cytoplasm]. Genes: GPX1 or GPX2 or GPX4 or PRDX2 or PRDX1. EC 1.11.1.9
- Glutathione peroxidase mitochondria (GTHPm): 2 glutathione + H2O2 => glutathione disulfide + 2 H2O [mitochondrion]. Genes: GPX1 or GPX4 or PRDX3. EC 1.11.1.9
- Iodide:hydrogen-peroxide oxidoreductase 3 (IDHPOXOX3): 3-iodo-L-tyrosine + H(+) + 3,5-diiodo-L-tyrosine + H2O2 => 3,3',5-triiodo-L-thyronine + 2-aminoprop-2-enoate + 2 H2O [cytoplasm]. Genes: TPO. EC 1.11.1.8
- Iodide:hydrogen-peroxide oxidoreductase 4 (IDHPOXOX4): 2 H(+) + 2 3,5-diiodo-L-tyrosine + H2O2 => L-thyroxine + 2-aminoprop-2-enoate + 2 H2O [cytoplasm]. Genes: TPO. EC 1.11.1.8
- Peroxidase (multiple substrates) (PRDXl): methanol + H2O2 => formaldehyde + 2 H2O [lysosome]. Genes: MPO. EC 1.11.1.7, 1.11.1.21
- Peroxidase (multiple substrates) (PRDX): methanol + H2O2 => formaldehyde + 2 H2O [cytoplasm]. Genes: PRDX6 or EPX. EC 1.11.1.7
- Thyroid peroxidase (THYPX): 2 iodide + 2 H(+) + H2O2 => diiodine + 2 H2O [cytoplasm]. Genes: TPO. EC 1.11.1.8
- Iodide:hydrogen-peroxide oxidoreductase 2 (IDHPOXOX2b): 3-iodo-L-tyrosine + diiodine => iodide + 2 H(+) + 3,5-diiodo-L-tyrosine [cytoplasm]. Genes: TPO. EC 1.11.1.8
- Iodide:hydrogen-peroxide oxidoreductase (IDHPOXOXb): L-tyrosine + diiodine => iodide + 3-iodo-L-tyrosine + H(+) [cytoplasm]. Genes: TPO. EC 1.11.1.8
- Glutathione Peroxidase (HMR_0960): 2 glutathione + (5S)-hydroperoxy-(6E,8Z,11Z,14Z)-eicosatetraenoate => glutathione disulfide + (5S)-hydroxy-(6E,8Z,11Z,14Z)-eicosatetraenoate + H2O [cytoplasm]. Genes: GPX1 or GPX2 or GPX3 or GPX4 or GPX5 or GPX6 or GPX7 or GPX8 or PRDX6. EC 1.11.1.9, 1.11.1.12
- Glutathione Peroxidase (HMR_0963): 2 glutathione + (5S)-hydroperoxy-(6E,8Z,11Z,14Z)-eicosatetraenoate => glutathione disulfide + (5S)-hydroxy-(6E,8Z,11Z,14Z)-eicosatetraenoate + H2O [mitochondrion]. Genes: GPX1 or GPX2 or GPX3 or GPX4 or GPX5 or GPX6 or GPX7 or GPX8 or PRDX6. EC 1.11.1.9, 1.11.1.12
- L-Phenylalanine:Oxygen Oxidoreductase (Decarboxylating) (HMR_7628): O2 + L-phenylalanine => CO2 + 2-phenylacetamide + H2O [cytoplasm]. Genes: PRDX6 or EPX or LPO or PXDNL or PXDN. EC 1.11.1.7
- Catalase (CATr): 2 H2O2 => O2 + 2 H2O [endoplasmic reticulum]. EC 1.11.1.6, 1.11.1.21
- Catalase A peroxisomal (CATp): 2 H2O2 => O2 + 2 H2O [peroxisome]. Genes: CAT. EC 1.11.1.6
- Catalase (CATm): 2 H2O2 => O2 + 2 H2O [mitochondrion]. Genes: CAT. EC 1.11.1.6
- Catalase A, peroxisomal (ethanol) (CAT2p): ethanol + H2O2 => acetaldehyde + 2 H2O [peroxisome]. Genes: CAT. EC 1.11.1.6
